Glycosaminoglycan biosynthesis - keratan sulfate - Gadus morhua (Atlantic cod)
KEGG pathway gmh00533
Organism: Gadus morhua (Atlantic cod) (Eukaryotes > Animals > Fishes > other Teleostei)
Projected from a reference pathway through KEGG orthologs, so not all of it need apply to this organism.
Class: Metabolism > Glycan biosynthesis and metabolism

Keratan sulfate (KS) is a glycosaminoglycan with the basic disaccharide unit of N-acetyllactosamine, Gal(b1-4)GlcNAc(b1-3), with sulfate esters at C-6 of GlcNAc and Gal residues. There are two types of KS distinguished by the protein linkage: type I for N-linked via the N-glycan core structure and type II for O-linked via the O-glycan core 2 structure.

Genes:
* 115535967: CMP-N-acetylneuraminate-beta-galactosamide- alpha-2,3-sialyltransferase 2-like [K00780; EC 2.4.3.2, 2.4.3.4]
* st3gal3b (115548992): N-acetyllactosaminide alpha-2,3-sialyltransferase (sialyltransferase 6) [K00781; EC 2.4.3.6]
* si:ch73-62b13.1 (115550818): keratan sulfate 6-sulfotransferase 1 [K01022; EC 2.8.2.21]
* chst1 (115559302): keratan sulfate 6-sulfotransferase 1 [K01022; EC 2.8.2.21]
* st3gal2 (115550814): beta-galactoside alpha-2,3-sialyltransferase (sialyltransferase 4B) [K03368; EC 2.4.3.2, 2.4.3.4]
* chst2b (115537188): carbohydrate 6-sulfotransferase 2 [K04745; EC 2.8.2.-]
* 115537512: beta-1,4-galactosyltransferase 2-like [K07966; EC 2.4.1.22, 2.4.1.90, 2.4.1.38, 2.4.1.-]
* b4galt1l (115552088): (RefSeq) beta-1,4-galactosyltransferase 1 [K07966; EC 2.4.1.22, 2.4.1.90, 2.4.1.38, 2.4.1.-]
* b4galt2 (115548359): beta-1,4-galactosyltransferase 2 [K07967; EC 2.4.1.22, 2.4.1.90, 2.4.1.38, 2.4.1.-]
* b4galt3 (115550527): beta-1,4-galactosyltransferase 3 [K07968; EC 2.4.1.90, 2.4.1.38, 2.4.1.-]
* si:dkey-199f5.8 (115554105): beta-1,4-galactosyltransferase 3 [K07968; EC 2.4.1.90, 2.4.1.38, 2.4.1.-]
* b4galt4 (115546657): beta-1,4-galactosyltransferase 4 [K07969; EC 2.4.1.90, 2.4.1.275, 2.4.1.-]
* b3gnt7l (115542306): beta-1,3-N-acetylglucosaminyltransferase 7 [K09664; EC 2.4.1.-]
* b3gnt7 (115556098): beta-1,3-N-acetylglucosaminyltransferase 7 [K09664; EC 2.4.1.-]
* chst6 (115550882): carbohydrate 6-sulfotransferase 6 [K09671; EC 2.8.2.-]
